MapMan bin: Photosynthesis > photophosphorylation > photosystem II > assembly > assembly factor (LPA2)
Species: Carpinus fangiana
Database: MapMan bin assignment (PLAZA 5.0)
Identifier: 1.1.1.3.2
Parent bin: Photosynthesis > photophosphorylation > photosystem II > assembly

Genes assigned to this bin (1):
- Cfa008220
